Organism: Mucilaginibacter arboris. Proteins placed by automatic annotation (unreviewed entries).

Sub-pathway: 2-dehydro-3-deoxy-D-gluconate from pectin
Step 1 of 5: pectinesterase (EC 3.1.1.11). Genes: GO621_00525 (A0A7K1SS09), GO621_07285 (A0A7K1SVS2), GO621_07290 (A0A7K1SVS8)
  [(1->4)-alpha-D-galacturonosyl methyl ester](n) + n H2O = [(1->4)-alpha-D-galacturonosyl](n) + n methanol + n H(+) [RHEA:22380]
Step 4 of 5: 5-dehydro-4-deoxy-D-glucuronate isomerase (EC 5.3.1.17). Genes: kduI (GO621_13585, A0A7K1SZ35)
  5-dehydro-4-deoxy-D-glucuronate = 3-deoxy-D-glycero-2,5-hexodiulosonate [RHEA:23896]

Pathway: pectin degradation (glycan metabolism) in Mucilaginibacter arboris.
